Pyruvate oxidation in Pseudohongiella spirulinae KCTC 32221

Genome GCF_001444425.1 (Gammaproteobacteria); 4 of 10 orthologous groups present.

- AcoB, Pyruvate/2-oxoglutarate/acetoin dehydrogenase complex, dehydrogenase (E1) component, beta subunit (COG0022; EC 1.2.4.1): PS2015_RS04160 (WP_058021044.1, 333 aa), PS2015_RS14010 (WP_058022812.1, 715 aa), PS2015_RS15450 (WP_082628000.1, 667 aa)
  N(6)-[(R)-lipoyl]-L-lysyl-[protein] + pyruvate + H(+) = N(6)-[(R)-S(8)-acetyldihydrolipoyl]-L-lysyl-[protein] + CO2
- AceF, Pyruvate/2-oxoglutarate dehydrogenase complex, dihydrolipoamide acyltransferase (E2) component (COG0508; EC 2.3.1.12): PS2015_RS04155 (WP_058021043.1, 333 aa), PS2015_RS06350 (WP_058021427.1, 428 aa), PS2015_RS07430 (WP_058021615.1, 411 aa), PS2015_RS11395 (WP_058022356.1, 552 aa), PS2015_RS14015 (WP_058022813.1, 423 aa)
  N(6)-[(R)-dihydrolipoyl]-L-lysyl-[protein] + acetyl-CoA = N(6)-[(R)-S(8)-acetyldihydrolipoyl]-L-lysyl-[protein] + CoA
- AcoA, TPP-dependent pyruvate or acetoin dehydrogenase subunit alpha (COG1071; EC 1.2.4.1): PS2015_RS04165 (WP_058021045.1, 337 aa), PS2015_RS14010 (WP_058022812.1, 715 aa), PS2015_RS15450 (WP_082628000.1, 667 aa)
  N(6)-[(R)-lipoyl]-L-lysyl-[protein] + pyruvate + H(+) = N(6)-[(R)-S(8)-acetyldihydrolipoyl]-L-lysyl-[protein] + CO2
- AceE, Pyruvate dehydrogenase complex, dehydrogenase (E1) component (COG2609; EC 1.2.4.1): PS2015_RS11400 (WP_237113319.1, 896 aa)
  N(6)-[(R)-lipoyl]-L-lysyl-[protein] + pyruvate + H(+) = N(6)-[(R)-S(8)-acetyldihydrolipoyl]-L-lysyl-[protein] + CO2
Not found in this genome: PorA (COG0674), PorB (COG1013), PorG (COG1014), PorD (COG1144), PflD (COG1882), PDC1 (COG3961)
